Organism: Shewanella benthica KT99. Proteins placed by automatic annotation (unreviewed entries).

Member: aconitate hydratase (EC 4.2.1.3); 2-methylisocitrate dehydratase (EC 4.2.1.99). Genes: KT99_07618 (A9DCW3)
  citrate = D-threo-isocitrate [RHEA:10336]
  (2S,3R)-3-hydroxybutane-1,2,3-tricarboxylate = 2-methyl-cis-aconitate + H2O [RHEA:17941]
Member: methylisocitrate lyase (EC 4.1.3.30). Genes: prpB (KT99_05532, A9DFF7)
  (2S,3R)-3-hydroxybutane-1,2,3-tricarboxylate = pyruvate + succinate [RHEA:16809]

Pathway: propanoate degradation (organic acid metabolism) in Shewanella benthica KT99.
